Glutamine biosynthesis in Limihaloglobus sulfuriphilus SM-Chi-D1

Genome GCF_001999965.1 (Planctomycetota); 5 of 6 orthologous groups present.

- GdhA, Glutamate dehydrogenase (COG0334; EC 1.4.1.2;EC 1.4.1.4): SMSP2_RS07330 (WP_146683333.1, 446 aa), SMSP2_RS13580 (WP_146684574.1, 422 aa)
  L-glutamate + NAD(+) + H2O = 2-oxoglutarate + NH4(+) + NADH + H(+); L-glutamate + NADP(+) + H2O = 2-oxoglutarate + NH4(+) + NADPH + H(+)
- GltB1, Glutamate synthase domain 1 (COG0067; EC 1.4.1.13): SMSP2_RS13030 (WP_146684476.1, 1520 aa)
  2 L-glutamate + NADP(+) = L-glutamine + 2-oxoglutarate + NADPH + H(+)
- GltB2, Glutamate synthase domain 2 (COG0069; EC 1.4.1.13): SMSP2_RS13030 (WP_146684476.1, 1520 aa)
  2 L-glutamate + NADP(+) = L-glutamine + 2-oxoglutarate + NADPH + H(+)
- GltB3, Glutamate synthase domain 3 (COG0070; EC 1.4.1.13): SMSP2_RS13030 (WP_146684476.1, 1520 aa)
  2 L-glutamate + NADP(+) = L-glutamine + 2-oxoglutarate + NADPH + H(+)
- GltD, NADPH-dependent glutamate synthase small chain (COG0493; EC 1.4.1.13): SMSP2_RS00525 (WP_146682081.1, 518 aa), SMSP2_RS06545 (WP_186804899.1, 882 aa), SMSP2_RS08160 (WP_146683476.1, 1063 aa), SMSP2_RS08350 (WP_237048835.1, 490 aa), SMSP2_RS13035 (WP_146684477.1, 475 aa)
  2 L-glutamate + NADP(+) = L-glutamine + 2-oxoglutarate + NADPH + H(+)
Not found in this genome: GlnA (COG0174)
